A KEGG organism pathway
Organism: Methanolobus mangrovi (Prokaryotes > Archaea > Methanobacteriota > Methanolobus)
Projected from a reference pathway through KEGG orthologs, so not all of it need apply to this organism.

[Reactions]
  L-Leucine <=> 4-Methyl-2-oxopentanoate. L-Leucine + 2-Oxoglutarate <=> 4-Methyl-2-oxopentanoate + L-Glutamate (R01090, EC 2.6.1.42). Catalysed by branched-chain amino acid aminotransferase: ilvE (RE476_09225).
  4-Methyl-2-oxopentanoate => 3-Methylbutanoyl-CoA. 4-Methyl-2-oxopentanoate + CoA + 2 Oxidized ferredoxin <=> 3-Methylbutanoyl-CoA + CO2 + 2 Reduced ferredoxin + H+ (R08566, EC 1.2.7.7). Catalysed by 2-oxoisovalerate ferredoxin oxidoreductase alpha subunit: RE476_03230; 2-oxoisovalerate ferredoxin oxidoreductase beta subunit: RE476_03235; 2-oxoisovalerate ferredoxin oxidoreductase delta subunit: RE476_03225.
  Acetyl-CoA <=> Acetoacetyl-CoA. 2 Acetyl-CoA <=> CoA + Acetoacetyl-CoA (R00238, EC 2.3.1.9). Catalysed by acetyl-CoA C-acetyltransferase: RE476_09665.
  Acetyl-CoA + Acetoacetyl-CoA => (S)-3-Hydroxy-3-methylglutaryl-CoA. (S)-3-Hydroxy-3-methylglutaryl-CoA + CoA <=> Acetyl-CoA + H2O + Acetoacetyl-CoA (R01978, EC 2.3.3.10). Catalysed by hydroxymethylglutaryl-CoA synthase: RE476_09670.
  (S)-Methylmalonate semialdehyde => Methylmalonate. (S)-Methylmalonate semialdehyde + NAD+ + H2O <=> Methylmalonate + NADH + H+ (R03869, EC 1.2.1.3). Catalysed by aldehyde dehydrogenase (NAD+): RE476_04190.
  L-Valine <=> 3-Methyl-2-oxobutanoic acid. L-Valine + 2-Oxoglutarate <=> 3-Methyl-2-oxobutanoic acid + L-Glutamate (R01214, EC 2.6.1.42). Catalysed by branched-chain amino acid aminotransferase: ilvE.
  3-Methyl-2-oxobutanoic acid => 2-Methylpropanoyl-CoA. 3-Methyl-2-oxobutanoic acid + CoA + 2 Oxidized ferredoxin <=> 2-Methylpropanoyl-CoA + CO2 + 2 Reduced ferredoxin + H+ (R07160, EC 1.2.7.7). Catalysed by 2-oxoisovalerate ferredoxin oxidoreductase alpha subunit: RE476_03230; 2-oxoisovalerate ferredoxin oxidoreductase beta subunit: RE476_03235; 2-oxoisovalerate ferredoxin oxidoreductase delta subunit: RE476_03225.
  (S)-3-Methyl-2-oxopentanoic acid => (S)-2-Methylbutanoyl-CoA. (S)-3-Methyl-2-oxopentanoic acid + CoA + 2 Oxidized ferredoxin <=> (S)-2-Methylbutanoyl-CoA + CO2 + 2 Reduced ferredoxin + H+ (R08567, EC 1.2.7.7). Catalysed by 2-oxoisovalerate ferredoxin oxidoreductase alpha subunit: RE476_03230; 2-oxoisovalerate ferredoxin oxidoreductase beta subunit: RE476_03235; 2-oxoisovalerate ferredoxin oxidoreductase delta subunit: RE476_03225.
  L-Isoleucine <=> (S)-3-Methyl-2-oxopentanoic acid. L-Isoleucine + 2-Oxoglutarate <=> (S)-3-Methyl-2-oxopentanoic acid + L-Glutamate (R02199, EC 2.6.1.42). Catalysed by branched-chain amino acid aminotransferase: ilvE.

The pathway described above: Valine, leucine and isoleucine degradation - Methanolobus mangrovi
KEGG pathway mmav00280
Class: Metabolism > Amino acid metabolism
